Cytoskeleton organisation > actin and tubulin folding > TRiC/CCT chaperonin folding complex > subunit theta *(CCT8)
Solanum tuberosum, MapMan bin assignment (Mercator4 v7, UniTato)

Identifier: 20.3.1.8
Parent bin: Cytoskeleton organisation > actin and tubulin folding > TRiC/CCT chaperonin folding complex

Genes assigned to this bin (1):
- Soltu.DM.01G026570
